L-histidine degradation into L-glutamate in Natrarchaeobius halalkaliphilus

Class: Amino-acid degradation. Proteins placed by automatic annotation (unreviewed entries).

Sub-pathway: N-formimidoyl-L-glutamate from L-histidine
Step 1 of 3: histidine ammonia-lyase (EC 4.3.1.3). Genes: hutH (EA462_14510, A0A3N6M5N1)
  L-histidine = trans-urocanate + NH4(+) [RHEA:21232]
Step 2 of 3: urocanate hydratase (EC 4.2.1.49). Genes: hutU (EA462_14520, A0A3N6LLN0)
  4-imidazolone-5-propanoate = trans-urocanate + H2O [RHEA:13101]
Step 3 of 3: imidazolonepropionase (EC 3.5.2.7). Genes: hutI (EA462_14515, A0A3N6P0Q3)
  4-imidazolone-5-propanoate + H2O = N-formimidoyl-L-glutamate [RHEA:23660]
